ADP-L-glycero-beta-D-manno-heptose biosynthesis in Sulfurospirillum barnesii SES-3

Class: Nucleotide-sugar biosynthesis. Proteins placed by automatic annotation (unreviewed entries).

Sub-pathway: ADP-L-glycero-beta-D-manno-heptose from D-glycero-beta-D-manno-heptose 7-phosphate
Step 1 of 4: D-glycero-beta-D-manno-heptose-7-phosphate kinase (EC 2.7.1.167); D-glycero-beta-D-manno-heptose 1-phosphate adenylyltransferase (EC 2.7.7.70). Genes: hldE (Sulba_1907, I3XZ13)
  D-glycero-beta-D-manno-heptose 7-phosphate + ATP = D-glycero-beta-D-manno-heptose 1,7-bisphosphate + ADP + H(+) [RHEA:27473]
  D-glycero-beta-D-manno-heptose 1-phosphate + ATP + H(+) = ADP-D-glycero-beta-D-manno-heptose + diphosphate [RHEA:27465]
